A KEGG organism pathway
Organism: Ahniella affigens (Prokaryotes > Bacteria > other Gammaproteobacteria > Ahniella)
The steps and any description are KEGG's general ones. This genome's genes are matched to them by orthology.

Reactions
  Succinate semialdehyde => Succinate. Succinate semialdehyde + NAD+ + H2O <=> Succinate + NADH + H+ (R00713, EC 1.2.1.16). Catalysed by succinate-semialdehyde dehydrogenase / glutarate-semialdehyde dehydrogenase: C7S18_04265.
  Succinate semialdehyde => Succinate. Succinate semialdehyde + NADP+ + H2O <=> Succinate + NADPH + H+ (R00714, EC 1.2.1.16, 1.2.1.79). Catalysed by succinate-semialdehyde dehydrogenase / glutarate-semialdehyde dehydrogenase: C7S18_04265.
  L-Glutamate <=> Ammonia + 2-Oxoglutarate. L-Glutamate + NAD+ + H2O <=> 2-Oxoglutarate + Ammonia + NADH + H+ (R00243, EC 1.4.1.2). Catalysed by glutamate dehydrogenase: C7S18_16525.
  L-Glutamate <=> Ammonia + 2-Oxoglutarate. L-Glutamate + NADP+ + H2O <=> 2-Oxoglutarate + Ammonia + NADPH + H+ (R00248, EC 1.4.1.13). Catalysed by glutamate synthase (NADPH) large chain: C7S18_11085; glutamate synthase (NADPH) small chain: C7S18_11080.
  L-Glutamine + 2-Oxoglutarate => L-Glutamate. 2 L-Glutamate + NADP+ <=> L-Glutamine + 2-Oxoglutarate + NADPH + H+ (R00114, EC 1.4.1.13). Catalysed by glutamate synthase (NADPH) large chain: C7S18_11085; glutamate synthase (NADPH) small chain: C7S18_11080.
  L-Glutamate => L-Glutamine. ATP + L-Glutamate + Ammonia <=> ADP + Orthophosphate + L-Glutamine (R00253, EC 6.3.1.2). Catalysed by glutamine synthetase: glnA (C7S18_17040), C7S18_04295, C7S18_04305, C7S18_09995.
  L-Glutamine => Ammonia + L-Glutamate. L-Glutamine + H2O <=> L-Glutamate + Ammonia (R00256, EC 6.3.5.5). Catalysed by carbamoyl-phosphate synthase large subunit: carB (C7S18_14805); carbamoyl-phosphate synthase small subunit: C7S18_09970.
  L-Glutamine => Carbamoyl phosphate. 2 ATP + L-Glutamine + HCO3- + H2O <=> 2 ADP + Orthophosphate + L-Glutamate + Carbamoyl phosphate (R00575, EC 6.3.5.5). Catalysed by carbamoyl-phosphate synthase large subunit: carB; carbamoyl-phosphate synthase small subunit: C7S18_09970.
  2-Oxoglutaramate => 2-Oxoglutarate. 2-Oxoglutaramate + H2O <=> 2-Oxoglutarate + Ammonia (R00269, EC 3.5.1.3). Catalysed by omega-amidase: C7S18_12565.
  L-Glutamine => D-Glucosamine 6-phosphate. L-Glutamine + D-Fructose 6-phosphate <=> L-Glutamate + D-Glucosamine 6-phosphate (R00768, EC 2.6.1.16). Catalysed by glutamine---fructose-6-phosphate transaminase (isomerizing): C7S18_16350, glmS (C7S18_14685).
  L-Glutamine => 5-Phosphoribosylamine. 5-Phosphoribosylamine + Diphosphate + L-Glutamate <=> L-Glutamine + 5-Phospho-alpha-D-ribose 1-diphosphate + H2O (R01072, EC 2.4.2.14). Catalysed by amidophosphoribosyltransferase: C7S18_13515.
  (S)-1-Pyrroline-5-carboxylate <=> L-Glutamate. (S)-1-Pyrroline-5-carboxylate + NAD+ + 2 H2O <=> L-Glutamate + NADH + H+ (R00707, EC 1.2.1.88). Catalysed by RHH-type transcriptional regulator, proline utilization regulon repressor / proline dehydrogenase / delta 1-pyrroline-5-carboxylate dehydrogenase: C7S18_03630.
  (S)-1-Pyrroline-5-carboxylate <=> L-Glutamate. (S)-1-Pyrroline-5-carboxylate + NADP+ + 2 H2O <=> L-Glutamate + NADPH + H+ (R00708, EC 1.2.1.88). Catalysed by RHH-type transcriptional regulator, proline utilization regulon repressor / proline dehydrogenase / delta 1-pyrroline-5-carboxylate dehydrogenase: C7S18_03630.
  L-Alanine <=> Pyruvate. L-Alanine + 2-Oxoglutarate <=> Pyruvate + L-Glutamate (R00258, EC 2.6.1.2). Catalysed by alanine-synthesizing transaminase: C7S18_19000.
  Pyruvate => L-Alanine. L-Alanine + NAD+ + H2O <=> Pyruvate + Ammonia + NADH + H+ (R00396, EC 1.4.1.1). Catalysed by alanine dehydrogenase: ald (C7S18_09060).
  2-Oxosuccinamate => Oxaloacetate. 2-Oxosuccinamate + H2O <=> Oxaloacetate + Ammonia (R00348, EC 3.5.1.3). Catalysed by omega-amidase: C7S18_12565.
  L-Aspartate <=> Oxaloacetate. L-Aspartate + 2-Oxoglutarate <=> Oxaloacetate + L-Glutamate (R00355, EC 2.6.1.1). Catalysed by aspartate aminotransferase: C7S18_10665.
  L-Asparagine => L-Aspartate. L-Asparagine + H2O <=> L-Aspartate + Ammonia (R00485, EC 3.5.1.1). Catalysed by L-asparaginase: C7S18_12085; L-asparaginase / beta-aspartyl-peptidase: C7S18_02395.
  L-Aspartate <=> L-Asparagine. ATP + L-Aspartate + L-Glutamine + H2O <=> AMP + Diphosphate + L-Asparagine + L-Glutamate (R00578, EC 6.3.5.4). Catalysed by asparagine synthase (glutamine-hydrolysing): C7S18_22530, asnB (C7S18_23110).
  L-Aspartate => N6-(1,2-Dicarboxyethyl)-AMP. GTP + IMP + L-Aspartate <=> GDP + Orthophosphate + N6-(1,2-Dicarboxyethyl)-AMP (R01135, EC 6.3.4.4). Catalysed by adenylosuccinate synthase: C7S18_12750.
  N6-(1,2-Dicarboxyethyl)-AMP => Fumarate. N6-(1,2-Dicarboxyethyl)-AMP <=> Fumarate + AMP (R01083, EC 4.3.2.2). Catalysed by adenylosuccinate lyase: C7S18_10870.
  L-Aspartate => N-Carbamoyl-L-aspartate. Carbamoyl phosphate + L-Aspartate <=> Orthophosphate + N-Carbamoyl-L-aspartate (R01397, EC 2.1.3.2). Catalysed by aspartate carbamoyltransferase catalytic subunit: pyrB (C7S18_21955).
  L-Aspartate => N-(L-Arginino)succinate. ATP + L-Citrulline + L-Aspartate <=> AMP + Diphosphate + N-(L-Arginino)succinate (R01954, EC 6.3.4.5). Catalysed by argininosuccinate synthase: C7S18_05960.
  N-(L-Arginino)succinate => Fumarate. N-(L-Arginino)succinate <=> Fumarate + L-Arginine (R01086, EC 4.3.2.1). Catalysed by argininosuccinate lyase: argH (C7S18_05980).

This pathway is Alanine, aspartate and glutamate metabolism - Ahniella affigens.
KEGG pathway xba00250
Class: Metabolism > Amino acid metabolism
